Organism: Humulus lupulus
Source: HopCyc enzyme list, placed on PMN pathways by enzyme name (computationally predicted pathway/genome database)

Reaction steps:
1. L-cysteine + an [L-cysteine desulfurase]-L-cysteine <=> L-alanine + an [L-cysteine desulfurase]-S-sulfanyl-L-cysteine (EC 2.8.1.7)
   enzyme: L-cysteine:[protein cysteine] sulfurtransferase, encoded by 001328F.G20, 002635F.G19, 000442F.G6, 003830F.G5, 002635F.G18, 002548F.G11, 003572F.G7, 000686F.G10, 000168F.G1, 000192F.G6

Genes (10): 001328F.G20, 002635F.G19, 000442F.G6, 003830F.G5, 002635F.G18, 002548F.G11, 003572F.G7, 000686F.G10, 000168F.G1, 000192F.G6

Pathway name: L-alanine biosynthesis III

Identifier: PWY0-1021
Pathway class: L-alanine Biosynthesis
Evidence in the reference record: experimental

Summary (from the reference record of this pathway):
General background: The formation of alanine, one of the most abundant amino acids in plants can be synthesized in plants via two pathways; the formation of alanine from pyruvate (see L-alanine biosynthesis II) and the usage of L-cysteine as a substrate to produce L-alanine and elemental sulfur (this pathway). The enzyme catalyzing the latter, i.e. cysteine desulfurases are essential enzymes which have been found to be required in all living organisms for the synthesis of iron-sulfur (Fe-S) clusters (for review see [PMID 15951221]). Beside the formation of those Fe-S clusters the cysteine desulfurases are involved in a number of more unspecific functions through their sulfur transferase activity. Most notably is their involvement in the PWY-5354-ARA and superpathway of thiamine diphosphate biosynthesis I which constitute cofactors essential for numerous reactions in plants (e.g. [PMID 11578927] as well as their participation in photosynthetic processes About the pathway: Arabidopsis thaliana contains two cysteine desulfurases located in mitochondria and chloroplasts. The plastidic cysteine desulfurase, i.e. NFS2 (AT1G08490) has been investigated in some detail revealing the involvement of the enzyme in Fe-S cluster biosynthesis and/or Selenium metabolism [PMID 12033984] [PMID 12427997]. The mitochondrial form of cysteine desulfurase, i.e. NFS1 (AT5G65720) has been discussed as a proof for the existence of a conserved Fe/S-cluster biosynthesis in mitochondria which is probably linked to intracellular iron homeostasis [PMID 11158531]. Proteins involved in the sulfur (SUF) protein-mediated Fe-S cluster biogenesis such as AtSufE have been shown to induce both the mitochondrial and the plastidic form of cysteine desulfursase [PMID 16437155]. Silencing of the plastidic cysteine desulfurase did not influence the mitochondrial form corroborating the finding that mitochondria and chloroplasts have separate, crucial cysteine desulfurases and Fe-S cluster assembly mechanisms [PMID 17372218].
